Scavenging by Class B Receptors

Organism: Sus scrofa
Source: Reactome R-SSC-3000471; GO: receptor-mediated endocytosis (GO:0006898)

Inferred computationally, by protein orthology, from the curated human pathway; names of forms and residue numbers follow that pathway's proteins.

Evidence (PubMed): 16712941, 19388903

Part of: Binding and Uptake of Ligands by Scavenger Receptors

Steps, following the curated links (steps without a link are placed after those that make their inputs):

1. SCARB1 (SR-BI, CLA-1) binds ligands
Inputs: Ligands of SR-BI [extracellular region] + SCARB1-2 [plasma membrane]
Outputs: SCARB1:Ligand [plasma membrane]
Where:
  Ligands of SR-BI = any of LDL, acetylated LDL, oxidized LDL, spherical HDL, LPS
  LDL = complex of 1500 CHEST, APOB(28-4563), 170 TAGs, 670 CHOL, 690 PL
  CHEST = cholesteryl ester
  TAGs = triglyceride
  CHOL = cholesterol
  PL = phospholipid
  acetylated LDL = complex of 1500 CHEST, 170 TAGs, 670 CHOL, 690 PL, AcK-APOB(28-4563)
  AcK-APOB(28-4563): with N6-acetyl-L-lysine
  oxidized LDL = complex of hydroxy fatty acid, 1500 CHEST, 10xdHF-10xglutamyl semialdehyde (Pro)-6xL-tyrosine residue-3xOxoH-2xmodified L-lysine residue-N'-formyl-L-kynurenine-APOB(28-4563), 170 TAGs, 7-ketocholesterol, hydroperoxy fatty acid, lysoPC, 670 CHOL, 690 PL
  10xdHF-10xglutamyl semialdehyde (Pro)-6xL-tyrosine residue-3xOxoH-2xmodified L-lysine residue-N'-formyl-L-kynurenine-APOB(28-4563): with L-tyrosine residue at 2665, L-tyrosine residue at 2845, L-tyrosine residue at 4019, L-tyrosine residue at 4531, L-tyrosine residue at 680, L-tyrosine residue at 883, N'-formyl-L-kynurenine at 583, Oxohistidine (from histidine) at 2507, Oxohistidine (from histidine) at 4529, Oxohistidine (from histidine) at 596, dihydroxyphenylalanine (Phe) at 1020, dihydroxyphenylalanine (Phe) at 144, dihydroxyphenylalanine (Phe) at 276, dihydroxyphenylalanine (Phe) at 3295, dihydroxyphenylalanine (Phe) at 3923, dihydroxyphenylalanine (Phe) at 3926, 2 x dihydroxyphenylalanine (Phe) at 4380, dihydroxyphenylalanine (Phe) at 4451, dihydroxyphenylalanine (Phe) at 56, glutamyl semialdehyde (Pro) at 1007, glutamyl semialdehyde (Pro) at 145, glutamyl semialdehyde (Pro) at 2620, glutamyl semialdehyde (Pro) at 2659, glutamyl semialdehyde (Pro) at 3262, glutamyl semialdehyde (Pro) at 3293, glutamyl semialdehyde (Pro) at 3310, glutamyl semialdehyde (Pro) at 3593, glutamyl semialdehyde (Pro) at 65, glutamyl semialdehyde (Pro) at 663, modified L-lysine residue at 2195, modified L-lysine residue at 2208
  lysoPC = lysophosphatidylcholine
  spherical HDL = complex of 4 APOA1(25-267), 160 CHEST, 20 TAGs, 40 CHOL, 140 PL
  LPS = lipopolysaccharide
  SCARB1:Ligand = complex of Ligands of SR-BI, SCARB1-2
Evidence (PubMed): 11861652, 9254056, 15576377, 12651854, 9211901, 10103054, 12138091, 9409200
Next: step 2

2. SCARB1:ligand is endocytosed
Inputs: SCARB1:Endocytosed Ligand [plasma membrane]
Outputs: SCARB1:Endocytosed Ligand [endocytic vesicle membrane]
Where:
  SCARB1:Endocytosed Ligand = complex of Endocytosed Ligands of SR-BI, SCARB1-2
  Endocytosed Ligands of SR-BI = any of LDL, acetylated LDL, oxidized LDL, LPS
Evidence (PubMed): 17876058, 16488891, 9148942, 14726519, 15576377, 12651854, 9211901, 17710648, 10103054, 16368683, 9409200, 15866482

3. Platelet glycoprotein IV:ligand (CD36:ligand) is endocytosed
Inputs: Platelet glycoprotein IV:Ligand [plasma membrane]
Outputs: Platelet glycoprotein IV:Ligand [endocytic vesicle membrane]
Where:
  Platelet glycoprotein IV:Ligand = complex of 4xPalmC-CD36, Ligands of CD36
  4xPalmC-CD36: with S-palmitoyl-L-cysteine at 3, S-palmitoyl-L-cysteine at 464, S-palmitoyl-L-cysteine at 466, S-palmitoyl-L-cysteine at 7
  Ligands of CD36 = any of oxidized LDL, zymosan, LTA, oxidised phospholipid, PS, PI, spherical HDL, LCFAs
  zymosan = (1->3)-beta-D-glucan
  LTA = lipoteichoic acid
  PS = 3-sn-phosphatidyl-L-serine
  PI = 1-phosphatidyl-1D-myo-inositol(1-)
  LCFAs = long-chain fatty acid
Evidence (PubMed): 17876058, 19740737, 18458151, 18558917, 12947091

4. CD5L (AIM) binds damage-associated patterns (DAMPs)
Inputs: DAMP ligand of CD5L + CD5L
Outputs: CD5L:DAMP ligand
Compartment: extracellular region
Where:
  DAMP ligand of CD5L = any of HMGB1, PRDX1, S100A9
  CD5L:DAMP ligand = complex of DAMP ligand of CD5L, CD5L
Evidence (PubMed): 39333069, 20519120, 39477921, 38006711, 30324136, 26726878, 23562157, 34525359

5. CD5L (AIM) binds bacterial ligands
Inputs: LPS,LTA + CD5L
Outputs: CD5L:Bacterial ligand
Compartment: extracellular region
Where:
  LPS,LTA = any of LPS, LTA
  CD5L:Bacterial ligand = complex of LPS,LTA, CD5L
Evidence (PubMed): 16030018, 39333069, 20519120, 39477921, 30324136, 23562157, 24583716

Genes (8): APOA1, APOB, CD36, CD5L, HMGB1, PRDX1, S100A9, SCARB1